# Phenylalanine, tyrosine and tryptophan biosynthesis - Promethearchaeum syntrophicum
KEGG pathway psyt00400
Organism: Promethearchaeum syntrophicum (Prokaryotes > Archaea > Promethearchaeota > Promethearchaeum)
The steps and any description are KEGG's general ones. This genome's genes are matched to them by orthology.
Class: Metabolism > Amino acid metabolism

[Shikimate pathway, phosphoenolpyruvate + erythrose-4P => chorismate (module M00022, complete in this genome)]
1. Phosphoenolpyruvate + D-Erythrose 4-phosphate => 2-Dehydro-3-deoxy-D-arabino-heptonate 7-phosphate. Phosphoenolpyruvate + D-Erythrose 4-phosphate + H2O <=> 2-Dehydro-3-deoxy-D-arabino-heptonate 7-phosphate + Orthophosphate (R01826, EC 2.5.1.54). Catalysed by 3-deoxy-7-phosphoheptulonate synthase: DSAG12_02225.
2. 2-Dehydro-3-deoxy-D-arabino-heptonate 7-phosphate => 3-Dehydroquinate. 2-Dehydro-3-deoxy-D-arabino-heptonate 7-phosphate <=> 3-Dehydroquinate + Orthophosphate (R03083, EC 4.2.3.4). Catalysed by 3-dehydroquinate synthase: aroB (DSAG12_02226).
3. 3-Dehydroquinate <=> 3-Dehydroshikimate. 3-Dehydroquinate <=> 3-Dehydroshikimate + H2O (R03084, EC 4.2.1.10). Catalysed by 3-dehydroquinate dehydratase I: aroD (DSAG12_01263).
4. 3-Dehydroshikimate <=> Shikimate. Shikimate + NADP+ <=> 3-Dehydroshikimate + NADPH + H+ (R02413, EC 1.1.1.25). Catalysed by shikimate dehydrogenase: aroE (DSAG12_01264).
5. Shikimate => Shikimate 3-phosphate. ATP + Shikimate <=> ADP + Shikimate 3-phosphate (R02412, EC 2.7.1.71). Catalysed by shikimate kinase: DSAG12_00721.
6. Shikimate 3-phosphate <=> 5-O-(1-Carboxyvinyl)-3-phosphoshikimate. Phosphoenolpyruvate + Shikimate 3-phosphate <=> Orthophosphate + 5-O-(1-Carboxyvinyl)-3-phosphoshikimate (R03460, EC 2.5.1.19). Catalysed by 3-phosphoshikimate 1-carboxyvinyltransferase: aroA (DSAG12_01605).
7. 5-O-(1-Carboxyvinyl)-3-phosphoshikimate => Chorismate. 5-O-(1-Carboxyvinyl)-3-phosphoshikimate <=> Chorismate + Orthophosphate (R01714, EC 4.2.3.5). Catalysed by chorismate synthase: aroC (DSAG12_03512).

[Further reactions]
  Chorismate => Anthranilate. Chorismate + Ammonia <=> Anthranilate + Pyruvate + H2O (R00985, EC 4.1.3.27). Catalysed by anthranilate synthase component II: guaAA_1 (DSAG12_00318).
  Chorismate => Anthranilate. Chorismate + L-Glutamine <=> Anthranilate + Pyruvate + L-Glutamate (R00986, EC 4.1.3.27). Catalysed by anthranilate synthase component II: guaAA_1.
  Indoleglycerol phosphate <=> L-Tryptophan. L-Serine + Indoleglycerol phosphate <=> L-Tryptophan + D-Glyceraldehyde 3-phosphate + H2O (R02722, EC 4.2.1.20). Catalysed by tryptophan synthase beta chain: trpB1 (DSAG12_03046).
  Chorismate <=> Prephenate (R01715, EC 5.4.99.5). Catalysed by chorismate mutase: DSAG12_03687.
  Phenylpyruvate <=> L-Phenylalanine. L-Phenylalanine + 2-Oxoglutarate <=> Phenylpyruvate + L-Glutamate (R00694, EC 2.6.1.1). Catalysed by aspartate aminotransferase: DSAG12_02908, aspC_2 (DSAG12_01408).
  3-(4-Hydroxyphenyl)pyruvate <=> L-Tyrosine. L-Tyrosine + 2-Oxoglutarate <=> 3-(4-Hydroxyphenyl)pyruvate + L-Glutamate (R00734, EC 2.6.1.1). Catalysed by aspartate aminotransferase: DSAG12_02908, aspC_2.
  Indoleglycerol phosphate <=> Indole. Indoleglycerol phosphate <=> Indole + D-Glyceraldehyde 3-phosphate (R02340, EC 4.2.1.20). Catalysed by tryptophan synthase beta chain: trpB1.
  Indole => L-Tryptophan. L-Serine + Indole <=> L-Tryptophan + H2O (R00674, EC 4.2.1.20). Catalysed by tryptophan synthase beta chain: trpB1.

[Modules complete in this genome]
  Shikimate pathway, phosphoenolpyruvate + erythrose-4P => chorismate (M00022)
